L-isoleucine biosynthesis in Phaeoacremonium minimum UCRPA7

Class: Amino-acid biosynthesis. Proteins placed by automatic annotation (unreviewed entries).

Sub-pathway: 2-oxobutanoate from L-threonine
Step 1 of 1: threonine ammonia-lyase (EC 4.3.1.19). Genes: UCRPA7_2096 (R8BSL9)
  L-threonine = 2-oxobutanoate + NH4(+) [RHEA:22108]

Sub-pathway: L-isoleucine from 2-oxobutanoate
Step 1 of 4: acetolactate synthase (EC 2.2.1.6). Genes: UCRPA7_643 (R8BWZ5)
  2 pyruvate + H(+) = (2S)-2-acetolactate + CO2 [RHEA:25249]
Step 2 of 4: ketol-acid reductoisomerase (NADP(+)) (EC 1.1.1.86); ketol-acid reductoisomerase [NAD(P)(+)] (EC 1.1.1.383). Genes: UCRPA7_4597 (R8BKZ7)
  (2R)-2,3-dihydroxy-3-methylbutanoate + NADP(+) = (2S)-2-acetolactate + NADPH + H(+) [RHEA:22068]
  (2R,3R)-2,3-dihydroxy-3-methylpentanoate + NADP(+) = (S)-2-ethyl-2-hydroxy-3-oxobutanoate + NADPH + H(+) [RHEA:13493]
Step 3 of 4: dihydroxy-acid dehydratase (EC 4.2.1.9). Genes: UCRPA7_1614 (R8BU26)
  (2R)-2,3-dihydroxy-3-methylbutanoate = 3-methyl-2-oxobutanoate + H2O [RHEA:24809]
  (2R,3R)-2,3-dihydroxy-3-methylpentanoate = (S)-3-methyl-2-oxopentanoate + H2O [RHEA:27694]
Step 3 of 4: dihydroxy-acid dehydratase (EC 4.2.1.9). Genes: UCRPA7_8413 (R8B9X6)
  (2R,3R)-2,3-dihydroxy-3-methylpentanoate = (S)-3-methyl-2-oxopentanoate + H2O [RHEA:27694]
  (2R)-2,3-dihydroxy-3-methylbutanoate = 3-methyl-2-oxobutanoate + H2O [RHEA:24809]

Not placed at a step:
Other members. Genes: UCRPA7_7479 (R8BCH6)
